L-arginine biosynthesis in Geodermatophilus obscurus DSM 43160

Class: Amino-acid biosynthesis. Proteins placed by automatic annotation (unreviewed entries).

Sub-pathway: N(2)-acetyl-L-ornithine from L-glutamate
Step 1 of 4: amino-acid N-acetyltransferase (EC 2.3.1.1); glutamate N-acetyltransferase (EC 2.3.1.35). Genes: argJ (Gobs_3027, D2S8Q6)
  L-glutamate + acetyl-CoA = N-acetyl-L-glutamate + CoA + H(+) [RHEA:24292]
  N(2)-acetyl-L-ornithine + L-glutamate = N-acetyl-L-glutamate + L-ornithine [RHEA:15349]
Step 2 of 4: acetylglutamate kinase (EC 2.7.2.8). Genes: argB (Gobs_3026, D2S8Q5)
  N-acetyl-L-glutamate + ATP = N-acetyl-L-glutamyl 5-phosphate + ADP [RHEA:14629]
Step 3 of 4: N-acetyl-gamma-glutamyl-phosphate reductase (EC 1.2.1.38). Genes: argC (Gobs_3028, D2S8Q7)
  N-acetyl-L-glutamate 5-semialdehyde + phosphate + NADP(+) = N-acetyl-L-glutamyl 5-phosphate + NADPH + H(+) [RHEA:21588]
Step 4 of 4: acetylornithine transaminase (EC 2.6.1.11). Genes: argD (Gobs_3025, D2S8Q4)
  N(2)-acetyl-L-ornithine + 2-oxoglutarate = N-acetyl-L-glutamate 5-semialdehyde + L-glutamate [RHEA:18049]

Sub-pathway: carbamoyl phosphate from bicarbonate
Step 1 of 1: carbamoyl-phosphate synthase (glutamine-hydrolyzing) (EC 6.3.5.5). Genes: carA (Gobs_3133, D2S9D9)
  hydrogencarbonate + L-glutamine + 2 ATP + H2O = carbamoyl phosphate + L-glutamate + 2 ADP + phosphate + 2 H(+) [RHEA:18633]
  L-glutamine + H2O = L-glutamate + NH4(+) [RHEA:15889]
Step 1 of 1: carbamoyl-phosphate synthase (glutamine-hydrolyzing) (EC 6.3.5.5); carbamoyl-phosphate synthase (ammonia) (EC 6.3.4.16). Genes: carB (Gobs_3132, D2S9D8)
  hydrogencarbonate + L-glutamine + 2 ATP + H2O = carbamoyl phosphate + L-glutamate + 2 ADP + phosphate + 2 H(+) [RHEA:18633]
  hydrogencarbonate + NH4(+) + 2 ATP = carbamoyl phosphate + 2 ADP + phosphate + 2 H(+) [RHEA:18029]

Sub-pathway: L-arginine from L-ornithine and carbamoyl phosphate
Step 2 of 3: argininosuccinate synthase (EC 6.3.4.5). Genes: argG (Gobs_2201, D2SFX9)
  L-citrulline + L-aspartate + ATP = 2-(N(omega)-L-arginino)succinate + AMP + diphosphate + H(+) [RHEA:10932]
Step 3 of 3: argininosuccinate lyase (EC 4.3.2.1). Genes: argH (Gobs_3022, D2S8Q1)
  2-(N(omega)-L-arginino)succinate = fumarate + L-arginine [RHEA:24020]

Not placed at a step:
Other members. Genes: argR (Gobs_3023, D2S8Q2)
